Riboflavin biosynthesis in Hymenobacter metallicola

Class: Cofactor biosynthesis. Proteins placed by automatic annotation (unreviewed entries).

Sub-pathway: 2-hydroxy-3-oxobutyl phosphate from D-ribulose 5-phosphate
Step 1 of 1: 3,4-dihydroxy-2-butanone-4-phosphate synthase (EC 4.1.99.12); GTP cyclohydrolase II (EC 3.5.4.25). Genes: ribBA (E5K02_04785, A0A4Z0QGB3)
  D-ribulose 5-phosphate = (2S)-2-hydroxy-3-oxobutyl phosphate + formate + H(+) [RHEA:18457]
  GTP + 4 H2O = 2,5-diamino-6-hydroxy-4-(5-phosphoribosylamino)-pyrimidine + formate + 2 phosphate + 3 H(+) [RHEA:23704]

Sub-pathway: 5-amino-6-(D-ribitylamino)uracil from GTP
Step 2 of 4: diaminohydroxyphosphoribosylaminopyrimidine deaminase (EC 3.5.4.26); 5-amino-6-(5-phosphoribosylamino)uracil reductase (EC 1.1.1.193). Genes: ribD (E5K02_17195, A0A4Z0Q8W5)
  2,5-diamino-6-hydroxy-4-(5-phosphoribosylamino)-pyrimidine + H2O + H(+) = 5-amino-6-(5-phospho-D-ribosylamino)uracil + NH4(+) [RHEA:21868]
  5-amino-6-(5-phospho-D-ribitylamino)uracil + NADP(+) = 5-amino-6-(5-phospho-D-ribosylamino)uracil + NADPH + H(+) [RHEA:17845]

Sub-pathway: riboflavin from 2-hydroxy-3-oxobutyl phosphate and 5-amino-6-(D-ribitylamino)uracil
Step 1 of 2: 6,7-dimethyl-8-ribityllumazine synthase (EC 2.5.1.78). Genes: ribH (E5K02_17680, A0A4Z0QA55)
  (2S)-2-hydroxy-3-oxobutyl phosphate + 5-amino-6-(D-ribitylamino)uracil = 6,7-dimethyl-8-(1-D-ribityl)lumazine + phosphate + 2 H2O + H(+) [RHEA:26152]
